# Amino sugar and nucleotide sugar metabolism - Paenibacillus tianjinensis
KEGG pathway ptj00520
Organism: Paenibacillus tianjinensis (Prokaryotes > Bacteria > Bacilli > Paenibacillus)
The steps and any description are KEGG's general ones. This genome's genes are matched to them by orthology.
Class: Metabolism > Carbohydrate metabolism

UDP-MurNAc biosynthesis, Fru-6P => UDP-MurNAc (module M00995, complete in this genome)
(1) D-Fructose 6-phosphate => D-Glucosamine 6-phosphate. L-Glutamine + D-Fructose 6-phosphate <=> L-Glutamate + D-Glucosamine 6-phosphate (R00768, EC 2.6.1.16). Catalysed by glutamine---fructose-6-phosphate transaminase (isomerizing): glmS (JRJ22_25860).
(2) D-Glucosamine 6-phosphate <=> alpha-D-Glucosamine 1-phosphate. alpha-D-Glucosamine 1-phosphate <=> D-Glucosamine 6-phosphate (R02060, EC 5.4.2.10). Catalysed by phosphoglucosamine mutase: JRJ22_25865.
(3) alpha-D-Glucosamine 1-phosphate => N-Acetyl-alpha-D-glucosamine 1-phosphate. Acetyl-CoA + alpha-D-Glucosamine 1-phosphate <=> CoA + N-Acetyl-alpha-D-glucosamine 1-phosphate (R05332, EC 2.3.1.157). Catalysed by bifunctional UDP-N-acetylglucosamine pyrophosphorylase / glucosamine-1-phosphate N-acetyltransferase: glmU (JRJ22_00190).
(4) N-Acetyl-alpha-D-glucosamine 1-phosphate => UDP-N-acetyl-alpha-D-glucosamine. UTP + N-Acetyl-alpha-D-glucosamine 1-phosphate <=> Diphosphate + UDP-N-acetyl-alpha-D-glucosamine (R00416, EC 2.7.7.23). Catalysed by bifunctional UDP-N-acetylglucosamine pyrophosphorylase / glucosamine-1-phosphate N-acetyltransferase: glmU.
(5) UDP-N-acetyl-alpha-D-glucosamine => UDP-N-acetyl-3-(1-carboxyvinyl)-D-glucosamine. Phosphoenolpyruvate + UDP-N-acetyl-alpha-D-glucosamine <=> UDP-N-acetyl-3-(1-carboxyvinyl)-D-glucosamine + Orthophosphate (R00660, EC 2.5.1.7). Catalysed by UDP-N-acetylglucosamine 1-carboxyvinyltransferase: JRJ22_00605, murA (JRJ22_21805), murA (JRJ22_27075).
(6) UDP-N-acetyl-3-(1-carboxyvinyl)-D-glucosamine => UDP-N-acetylmuramate. UDP-N-acetylmuramate + NAD+ <=> UDP-N-acetyl-3-(1-carboxyvinyl)-D-glucosamine + NADH + H+ (R03191, EC 1.3.1.98). Catalysed by UDP-N-acetylmuramate dehydrogenase: murB (JRJ22_14490). Alternatively: UDP-N-acetylmuramate + NADP+ <=> UDP-N-acetyl-3-(1-carboxyvinyl)-D-glucosamine + NADPH + H+ (R03192, EC 1.3.1.98). Catalysed by UDP-N-acetylmuramate dehydrogenase: murB.

UDP-Glc biosynthesis, Glc => UDP-Glc (module M00549, complete in this genome)
(1) alpha-D-Glucose => alpha-D-Glucose 6-phosphate. ATP + alpha-D-Glucose <=> ADP + alpha-D-Glucose 6-phosphate (R01786, EC 2.7.1.2). Catalysed by glucokinase: JRJ22_00855, JRJ22_06230, JRJ22_12195.
(2) alpha-D-Glucose 6-phosphate <=> D-Glucose 1-phosphate. D-Glucose 1-phosphate <=> alpha-D-Glucose 6-phosphate (R00959, EC 5.4.2.2). Catalysed by phosphoglucomutase: JRJ22_27030.
(3) D-Glucose 1-phosphate <=> UDP-glucose. UTP + D-Glucose 1-phosphate <=> Diphosphate + UDP-glucose (R00289, EC 2.7.7.9). Catalysed by UTP--glucose-1-phosphate uridylyltransferase: galU (JRJ22_04010), galU (JRJ22_26595).

UDP-Gal biosynthesis, Gal => UDP-Gal (module M00554, complete in this genome)
(1) alpha-D-Galactose => alpha-D-Galactose 1-phosphate. ATP + alpha-D-Galactose <=> ADP + alpha-D-Galactose 1-phosphate (R01092, EC 2.7.1.6). Catalysed by galactokinase: JRJ22_07570.
(2) alpha-D-Galactose 1-phosphate <=> UDP-alpha-D-galactose. UDP-glucose + alpha-D-Galactose 1-phosphate <=> D-Glucose 1-phosphate + UDP-alpha-D-galactose (R00955, EC 2.7.7.12). Catalysed by UDPglucose--hexose-1-phosphate uridylyltransferase: JRJ22_07580.

GDP-Man biosynthesis, Fru-6P => GDP-Man (module M01000, partly present)
(1) D-Fructose 6-phosphate <=> D-Mannose 6-phosphate. D-Mannose 6-phosphate <=> D-Fructose 6-phosphate (R00772, EC 5.3.1.8). Catalysed by mannose-6-phosphate isomerase: JRJ22_05590.
(2) D-Mannose 6-phosphate <=> D-Mannose 1-phosphate. Reaction R01818. No gene is listed for this step.
(3) D-Mannose 1-phosphate <=> GDP-mannose. GTP + D-Mannose 1-phosphate <=> Diphosphate + GDP-mannose (R00885, EC 2.7.7.13). Catalysed by mannose-1-phosphate guanylyltransferase: JRJ22_04070.

Further reactions
UDP-glucose => UDP-glucuronate. UDP-glucose + H2O + 2 NAD+ <=> UDP-glucuronate + 2 NADH + 2 H+ (R00286, EC 1.1.1.22). Catalysed by UDPglucose 6-dehydrogenase: JRJ22_04065.
UDP-glucose <=> UDP-alpha-D-galactose (R00291, EC 5.1.3.2). Catalysed by UDP-glucose 4-epimerase: galE (JRJ22_07575).
D-Glucosamine 6-phosphate => D-Fructose 6-phosphate. D-Glucosamine 6-phosphate + H2O <=> D-Fructose 6-phosphate + Ammonia (R00765, EC 3.5.99.6). Catalysed by glucosamine-6-phosphate deaminase: nagB (JRJ22_23780).
UDP-N-acetyl-alpha-D-glucosamine <=> UDP-N-acetyl-D-mannosamine (R00420, EC 5.1.3.14). Catalysed by UDP-N-acetylglucosamine 2-epimerase (non-hydrolysing): wecB (JRJ22_23830), wecB (JRJ22_27135).
Chitin => N-Acetyl-D-glucosamine. Chitin + H2O <=> N-Acetyl-D-glucosamine + Chitin (R01206, EC 3.2.1.14). Catalysed by chitinase: JRJ22_23505.
N-Acetyl-D-glucosamine 6-phosphate => D-Glucosamine 6-phosphate. N-Acetyl-D-glucosamine 6-phosphate + H2O <=> D-Glucosamine 6-phosphate + Acetate (R02059, EC 3.5.1.25). Catalysed by N-acetylglucosamine-6-phosphate deacetylase: nagA (JRJ22_23785).
N-Acetyl-D-glucosamine => N-Acetyl-D-glucosamine 6-phosphate. Protein N(pi)-phospho-L-histidine + N-Acetyl-D-glucosamine <=> Protein histidine + N-Acetyl-D-glucosamine 6-phosphate (R05199, EC 2.7.1.193). Catalysed by sugar PTS system EIIA component: JRJ22_12150; N-acetylglucosamine PTS system EIICBA or EIICB component: JRJ22_12155.
Chitin => Chitobiose. Chitin + H2O <=> Chitobiose + Chitin (R02334, EC 3.2.1.14). Catalysed by chitinase: JRJ22_23505.
Chitobiose => N-Acetyl-D-glucosamine. Chitobiose + H2O <=> 2 N-Acetyl-D-glucosamine (R00022, EC 3.2.1.52). Catalysed by beta-N-acetylhexosaminidase: JRJ22_01525, nagZ (JRJ22_12370).
N-Acetylmuramate => N-Acetylmuramic acid 6-phosphate. N-Acetylmuramate + Protein N(pi)-phospho-L-histidine <=> N-Acetylmuramic acid 6-phosphate + Protein histidine (R08559, EC 2.7.1.192). Catalysed by sugar PTS system EIIA component: JRJ22_12150.
alpha-D-Glucose 6-phosphate <=> beta-D-Fructose 6-phosphate (R02740, EC 5.3.1.9). Catalysed by glucose-6-phosphate isomerase: JRJ22_05190.
alpha-D-Glucose 6-phosphate <=> D-Fructose 6-phosphate (R13199, EC 5.3.1.9). Catalysed by glucose-6-phosphate isomerase: JRJ22_05190.
D-Glucose 1-phosphate <=> ADP-glucose. ATP + D-Glucose 1-phosphate <=> Diphosphate + ADP-glucose (R00948, EC 2.7.7.27). Catalysed by glucose-1-phosphate adenylyltransferase: JRJ22_02240, glgD (JRJ22_02245), JRJ22_14830.
D-Glucose 1-phosphate <=> CDP-glucose. CTP + D-Glucose 1-phosphate <=> Diphosphate + CDP-glucose (R00956, EC 2.7.7.33). Catalysed by glucose-1-phosphate cytidylyltransferase: rfbF (JRJ22_26535).
D-Glucose 1-phosphate => dTDP-glucose. dTTP + D-Glucose 1-phosphate <=> Diphosphate + dTDP-glucose (R02328, EC 2.7.7.24). Catalysed by glucose-1-phosphate thymidylyltransferase: JRJ22_21190, rfbA (JRJ22_23245), JRJ22_23995, rfbA (JRJ22_26580).
1,4-beta-D-Xylan => D-Xylose. D-Xylose + 1,4-beta-D-Xylan <=> 1,4-beta-D-Xylan + H2O (R01433, EC 3.2.1.37). Catalysed by xylan 1,4-beta-xylosidase: JRJ22_06605, JRJ22_06705, JRJ22_13300; xylan 1,4-beta-xylosidase: JRJ22_21130.
Arabinan => L-Arabinose. Arabinan + H2O <=> Arabinan + L-Arabinose (R01762, EC 3.2.1.55). Catalysed by alpha-L-arabinofuranosidase: JRJ22_07100, JRJ22_07125, JRJ22_07815, JRJ22_10210; arabinoxylan arabinofuranohydrolase: JRJ22_06320, JRJ22_06545.
D-Fructose => D-Fructose 6-phosphate. ATP + D-Fructose <=> ADP + D-Fructose 6-phosphate (R00760, EC 2.7.1.4). Catalysed by fructokinase: JRJ22_07880, JRJ22_24580.
D-Glucose => alpha-D-Glucose 6-phosphate. Protein N(pi)-phospho-L-histidine + D-Glucose <=> Protein histidine + alpha-D-Glucose 6-phosphate (R02738, EC 2.7.1.199). Catalysed by sugar PTS system EIIA component: JRJ22_12150; glucose PTS system EIICBA or EIICB component: JRJ22_07610, JRJ22_10785.

Compounds on the reference map, across all species
UDP-glucose; D-Glucose; UDP-N-acetyl-alpha-D-glucosamine; UDP-alpha-D-galactose; D-Fructose 6-phosphate; D-Fructose; GDP-mannose; D-Glucose 1-phosphate; CMP-N-acetylneuraminate; N-Acetyl-D-glucosamine; D-Mannose; UDP-glucuronate; D-Xylose; UDP-D-xylose; D-Glucuronate; UDP-N-acetyl-D-galactosamine; D-Arabinose; L-Arabinose; alpha-D-Glucose; N-Acetylneuraminate; D-Mannose 6-phosphate; GDP-L-fucose; D-Glucosamine; D-Galacturonate; D-Glucosamine 6-phosphate; N-Acetyl-D-glucosamine 6-phosphate; GDP-glucose; alpha-D-Galactose 1-phosphate; Chitin; ADP-glucose; CDP-glucose; UDP-D-galacturonate; D-Mannose 1-phosphate; N-Acetyl-D-mannosamine; alpha-D-Glucose 6-phosphate; Pectin; Chitosan; UDP-L-arabinose; GDP-D-mannuronate; alpha-D-Galactose; Ferricytochrome b5; Ferrocytochrome b5; L-Fucose; UDP-N-acetylmuramate; N-Acetyl-D-galactosamine; UDP-N-acetyl-D-mannosamine; CDP-4-dehydro-6-deoxy-D-glucose; GDP-4-dehydro-6-deoxy-D-mannose; UDP-apiose; Chitobiose; CDP-abequose; UDP-L-rhamnose; GDP-L-galactose; 1,4-beta-D-Xylan; Arabinan; N-Acetylmuramate; GDP-6-deoxy-D-talose; L-Fucose 1-phosphate; GDP-6-deoxy-D-mannose; N-Glycoloyl-neuraminate; CDP-3,6-dideoxy-D-glucose; CDP-3,6-dideoxy-D-mannose; CMP-N-glycoloylneuraminate; UDP-alpha-D-galactofuranose; beta-L-Arabinose 1-phosphate; 1-Phospho-alpha-D-galacturonate; UDP-4-dehydro-6-deoxy-D-glucose; N-Acetyl-D-mannosamine 6-phosphate; CDP-4-dehydro-3,6-dideoxy-D-glucose; N-Acetyl-alpha-D-glucosamine 1-phosphate; UDP-N-acetyl-2-amino-2-deoxy-D-glucuronate; UDP-2-acetamido-4-dehydro-2,6-dideoxyglucose; UDP-2-acetamido-4-amino-2,4,6-trideoxy-alpha-D-glucose; UDP-N-acetyl-3-(1-carboxyvinyl)-D-glucosamine; D-Glucuronate 1-phosphate; D-Glucosaminide; alpha-D-Glucosamine 1-phosphate; UDP-N-acetyl-D-mannosaminouronate; N-Acetylneuraminate 9-phosphate; D-Galactosamine 6-phosphate; UDP-6-sulfoquinovose; UDP-N-acetyl-D-galactosaminuronic acid; GDP-L-gulose; UDP-L-Ara4N; UDP-L-Ara4FN; UDP-L-Ara4O; Undecaprenyl phosphate alpha-L-Ara4FN; Undecaprenyl phosphate alpha-L-Ara4N; alpha-D-Arabinopyranose 1-phosphate; N-Acetylmuramic acid 6-phosphate; GDP-D-arabinopyranose; CDP-4-dehydro-3,6-dideoxy-D-glucose epimer; CDP-ascarylose; UDP-4-keto-rhamnose; N-Acetyl-alpha-D-galactosamine 1-phosphate; UDP-L-arabinofuranose; UDP-2,3-diacetamido-2,3-dideoxy-alpha-D-glucuronate; UDP-2,3-diacetamido-2,3-dideoxy-alpha-D-mannuronate; 1,6-Anhydro-N-acetyl-beta-muramate; UDP-2-acetamido-2,6-dideoxy-beta-L-arabino-hexos-4-ulose; UDP-4-amino-4,6-dideoxy-N-acetyl-beta-L-altrosamine; UDP-2,4-bis(acetamido)-2,4,6-trideoxy-beta-L-altropyranose; 2,4-Bis(acetamido)-2,4,6-trideoxy-beta-L-altropyranose; Pseudaminic acid; CMP-pseudaminic acid; UDP-N,N'-diacetylbacillosamine; UDP-2-acetamido-3-amino-2,3-dideoxy-alpha-D-glucuronate; UDP-2-acetamido-2-deoxy-alpha-D-ribo-hex-3-uluronate; N,N'-Diacetyllegionaminate; CMP-N,N'-diacetyllegionaminate; 2,4-Diacetamido-2,4,6-trideoxy-D-mannopyranose; GDP-4-amino-4,6-dideoxy-alpha-D-mannose; GDP-4-acetamido-4,6-dideoxy-alpha-D-mannose; 3-Deoxy-D-glycero-D-galacto-non-2-ulopyranosonate; N-Acetylmuramic acid alpha-1-phosphate; 3-Deoxy-D-glycero-D-galacto-non-2-ulopyranosonate 9-phosphate; CMP-3-deoxy-D-glycero-D-galacto-non-2-ulopyranosonate; alpha-D-Galactosamine 1-phosphate

Modules complete in this genome
UDP-Glc biosynthesis, Glc => UDP-Glc (M00549)
UDP-Gal biosynthesis, Gal => UDP-Gal (M00554)
UDP-GlcNAc biosynthesis, prokaryotes, Fru-6P => UDP-GlcNAc (M00909)
UDP-MurNAc biosynthesis, Fru-6P => UDP-MurNAc (M00995)

Related pathways
Glycolysis / Gluconeogenesis; Pentose and glucuronate interconversions; Fructose and mannose metabolism; Galactose metabolism; Ascorbate and aldarate metabolism; Starch and sucrose metabolism; Polyketide sugar unit biosynthesis; Acarbose and validamycin biosynthesis; Peptidoglycan biosynthesis
